Aminoacyl-tRNA biosynthesis - Polaribacter vadi
KEGG pathway pob00970
Organism: Polaribacter vadi (Prokaryotes > Bacteria > Bacteroidota > Polaribacter)
The steps and any description are KEGG's general ones. This genome's genes are matched to them by orthology.
Class: Genetic Information Processing > Translation

[Reactions]
  L-Tyrosine => L-Tyrosyl-tRNA(Tyr). ATP + L-Tyrosine + tRNA(Tyr) <=> AMP + Diphosphate + L-Tyrosyl-tRNA(Tyr) (R02918, EC 6.1.1.1). Catalysed by tyrosyl-tRNA synthetase: LPB03_09835.
  L-Alanine => L-Alanyl-tRNA. ATP + L-Alanine + tRNA(Ala) <=> AMP + Diphosphate + L-Alanyl-tRNA (R03038, EC 6.1.1.7). Catalysed by alanyl-tRNA synthetase: LPB03_08865.
  L-Arginine => L-Arginyl-tRNA(Arg). ATP + L-Arginine + tRNA(Arg) <=> AMP + Diphosphate + L-Arginyl-tRNA(Arg) (R03646, EC 6.1.1.19). Catalysed by arginyl-tRNA synthetase: LPB03_16280.
  L-Asparagine => L-Asparaginyl-tRNA(Asn). ATP + L-Asparagine + tRNA(Asn) <=> AMP + Diphosphate + L-Asparaginyl-tRNA(Asn) (R03648, EC 6.1.1.22). Catalysed by asparaginyl-tRNA synthetase: LPB03_08075.
  L-Asparaginyl-tRNA(Asn) => L-Aspartyl-tRNA(Asn). L-Asparaginyl-tRNA(Asn) + L-Glutamate + Orthophosphate + ADP <=> L-Aspartyl-tRNA(Asn) + L-Glutamine + ATP + H2O (R04212, EC 6.3.5.6). Catalysed by aspartyl-tRNA(Asn)/glutamyl-tRNA(Gln) amidotransferase subunit A: LPB03_15090.
  L-Cysteine => L-Cysteinyl-tRNA(Cys). ATP + L-Cysteine + tRNA(Cys) <=> AMP + Diphosphate + L-Cysteinyl-tRNA(Cys) (R03650, EC 6.1.1.16). Catalysed by cysteinyl-tRNA synthetase: LPB03_01210.
  L-Glutamine => Glutaminyl-tRNA. ATP + L-Glutamine + tRNA(Gln) <=> AMP + Diphosphate + Glutaminyl-tRNA (R03652, EC 6.1.1.18). Catalysed by glutaminyl-tRNA synthetase: LPB03_09155.
  Glutaminyl-tRNA => L-Glutamyl-tRNA(Gln). Glutaminyl-tRNA + L-Glutamate + Orthophosphate + ADP <=> L-Glutamyl-tRNA(Gln) + L-Glutamine + ATP + H2O (R03905, EC 6.3.5.7). Catalysed by aspartyl-tRNA(Asn)/glutamyl-tRNA(Gln) amidotransferase subunit A: LPB03_15090.
  Glycine => Glycyl-tRNA(Gly). ATP + Glycine + tRNA(Gly) <=> AMP + Diphosphate + Glycyl-tRNA(Gly) (R03654, EC 6.1.1.14). Catalysed by glycyl-tRNA synthetase: LPB03_12960.
  L-Histidine => L-Histidyl-tRNA(His). ATP + L-Histidine + tRNA(His) <=> AMP + Diphosphate + L-Histidyl-tRNA(His) (R03655, EC 6.1.1.21). Catalysed by histidyl-tRNA synthetase: LPB03_01490.
  L-Isoleucine => L-Isoleucyl-tRNA(Ile). ATP + L-Isoleucine + tRNA(Ile) <=> AMP + Diphosphate + L-Isoleucyl-tRNA(Ile) (R03656, EC 6.1.1.5). Catalysed by isoleucyl-tRNA synthetase: LPB03_12600.
  L-Leucine => L-Leucyl-tRNA. ATP + L-Leucine + tRNA(Leu) <=> AMP + Diphosphate + L-Leucyl-tRNA (R03657, EC 6.1.1.4). Catalysed by leucyl-tRNA synthetase: LPB03_07970.
  L-Lysine => L-Lysyl-tRNA. ATP + L-Lysine + tRNA(Lys) <=> AMP + Diphosphate + L-Lysyl-tRNA (R03658, EC 6.1.1.6). Catalysed by lysyl-tRNA synthetase, class II: LPB03_07765.
  L-Methionine => L-Methionyl-tRNA. ATP + L-Methionine + tRNA(Met) <=> AMP + Diphosphate + L-Methionyl-tRNA (R03659, EC 6.1.1.10). Catalysed by methionyl-tRNA synthetase: LPB03_11480.
  L-Methionyl-tRNA + 10-Formyltetrahydrofolate <=> Tetrahydrofolate + N-Formylmethionyl-tRNA (R03940, EC 2.1.2.9). Catalysed by methionyl-tRNA formyltransferase: LPB03_00220.
  L-Phenylalanine => L-Phenylalanyl-tRNA(Phe). ATP + L-Phenylalanine + tRNA(Phe) <=> AMP + Diphosphate + L-Phenylalanyl-tRNA(Phe) (R03660, EC 6.1.1.20). Catalysed by phenylalanyl-tRNA synthetase alpha chain: LPB03_10950; phenylalanyl-tRNA synthetase beta chain: LPB03_00975.
  L-Proline => L-Prolyl-tRNA(Pro). ATP + L-Proline + tRNA(Pro) <=> AMP + Diphosphate + L-Prolyl-tRNA(Pro) (R03661, EC 6.1.1.15). Catalysed by prolyl-tRNA synthetase: LPB03_13655.
  L-Serine => L-Seryl-tRNA(Ser). ATP + L-Serine + tRNA(Ser) <=> AMP + Diphosphate + L-Seryl-tRNA(Ser) (R03662, EC 6.1.1.11). Catalysed by seryl-tRNA synthetase: LPB03_11190.
  L-Threonine => L-Threonyl-tRNA(Thr). ATP + L-Threonine + tRNA(Thr) <=> AMP + Diphosphate + L-Threonyl-tRNA(Thr) (R03663, EC 6.1.1.3). Catalysed by threonyl-tRNA synthetase: LPB03_07485.
  L-Tryptophan => L-Tryptophanyl-tRNA(Trp). ATP + L-Tryptophan + tRNA(Trp) <=> AMP + Diphosphate + L-Tryptophanyl-tRNA(Trp) (R03664, EC 6.1.1.2). Catalysed by tryptophanyl-tRNA synthetase: LPB03_08630.
  L-Valine => L-Valyl-tRNA(Val). ATP + L-Valine + tRNA(Val) <=> AMP + Diphosphate + L-Valyl-tRNA(Val) (R03665, EC 6.1.1.9). Catalysed by valyl-tRNA synthetase: LPB03_04335.
  L-Aspartate => L-Aspartyl-tRNA(Asp). tRNA(Asp) + L-Aspartate + ATP <=> L-Aspartyl-tRNA(Asp) + Diphosphate + AMP (R05577, EC 6.1.1.12). Catalysed by aspartyl-tRNA synthetase: LPB03_12630, LPB03_15095.
  L-Glutamate => L-Glutamyl-tRNA(Glu). tRNA(Glu) + L-Glutamate + ATP <=> L-Glutamyl-tRNA(Glu) + Diphosphate + AMP (R05578, EC 6.1.1.17). Catalysed by glutamyl-tRNA synthetase: LPB03_10730.
  L-Serine => L-Seryl-tRNA(Sec). ATP + L-Serine + tRNA(Sec) <=> AMP + Diphosphate + L-Seryl-tRNA(Sec) (R08218, EC 6.1.1.11). Catalysed by seryl-tRNA synthetase: LPB03_11190.

[Other genes on the map]
  LPB03_00095: tRNA-Ala [K14218]
  LPB03_07470: tRNA-Ala [K14218]
  LPB03_09550: tRNA-Ala [K14218]
  LPB03_04625: tRNA-Arg [K14219]
  LPB03_06235: tRNA-Arg [K14219]
  LPB03_14415: tRNA-Arg [K14219]
  LPB03_12415: tRNA-Asn [K14220]
  LPB03_14060: tRNA-Asp [K14221]
  LPB03_09130: tRNA-Cys [K14222]
  LPB03_09440: tRNA-Gln [K14223]
  LPB03_13660: tRNA-Glu [K14224]
  LPB03_00190: tRNA-Gly [K14225]
  LPB03_05185: tRNA-Gly [K14225]
  LPB03_09675: tRNA-Gly [K14225]
  LPB03_02710: tRNA-His [K14226]
  LPB03_00090: tRNA-Ile [K14227]
  LPB03_07475: tRNA-Ile [K14227]
  LPB03_09555: tRNA-Ile [K14227]
  LPB03_00655: tRNA-Leu [K14228]
  LPB03_07730: tRNA-Leu [K14228]
  LPB03_09680: tRNA-Leu [K14228]
  LPB03_12170: tRNA-Leu [K14228]
  LPB03_00660: tRNA-Lys [K14229]
  LPB03_06140: tRNA-Lys [K14229]
  LPB03_00195: tRNA-Met [K14230]
  LPB03_08680: tRNA-Met [K14230]
  LPB03_11135: tRNA-Met [K14230]
  LPB03_06410: tRNA-Phe [K14231]
  LPB03_04630: tRNA-Pro [K14232]
  LPB03_05575: tRNA-Pro [K14232]
  LPB03_04635: tRNA-Ser [K14233]
  LPB03_05100: tRNA-Ser [K14233]
  LPB03_14795: tRNA-Ser [K14233]
  LPB03_05180: tRNA-Thr [K14234]
  LPB03_05195: tRNA-Thr [K14234]
  LPB03_06545: tRNA-Thr [K14234]
  LPB03_05170: tRNA-Trp [K14235]
  LPB03_03075: tRNA-Tyr [K14236]
  LPB03_05190: tRNA-Tyr [K14236]
  LPB03_07165: tRNA-Val [K14237]
  LPB03_07170: tRNA-Val [K14237]
